A KEGG organism pathway
Organism: Puccinia striiformis f. sp. tritici (wheat yellow rust fungus) (Eukaryotes > Fungi > Basidiomycetes > Pucciniomycetes)
Genes are placed on KEGG's reference pathway by orthology. The organism may not use every step.

[Reaction sequence 1]
Step 1: beta-D-Glucose 6-phosphate => D-Glucono-1,5-lactone 6-phosphate. beta-D-Glucose 6-phosphate + NADP+ <=> D-Glucono-1,5-lactone 6-phosphate + NADPH + H+ (R02736, EC 1.1.1.363, 1.1.1.49). Catalysed by glucose-6-phosphate 1-dehydrogenase: Pst134EA_009217. Alternatively: beta-D-Glucose 6-phosphate + NAD+ <=> D-Glucono-1,5-lactone 6-phosphate + NADH + H+ (R10907, EC 1.1.1.363). Catalysed by glucose-6-phosphate 1-dehydrogenase: Pst134EA_009217.
Step 2: D-Glucono-1,5-lactone 6-phosphate => 6-Phospho-D-gluconate. D-Glucono-1,5-lactone 6-phosphate + H2O <=> 6-Phospho-D-gluconate (R02035, EC 3.1.1.31). Catalysed by 6-phosphogluconolactonase: Pst134EA_009771, Pst134EA_030372.
Step 3: 6-Phospho-D-gluconate => D-Ribulose 5-phosphate. 6-Phospho-D-gluconate + NADP+ <=> D-Ribulose 5-phosphate + CO2 + NADPH + H+ (R01528, EC 1.1.1.44). Catalysed by 6-phosphogluconate dehydrogenase: Pst134EA_013657, Pst134EA_013675. Alternatively: 6-Phospho-D-gluconate + NAD+ <=> D-Ribulose 5-phosphate + CO2 + NADH + H+ (R10221, EC 1.1.1.343). Catalysed by 6-phosphogluconate dehydrogenase: Pst134EA_013657, Pst134EA_013675.

[Reaction sequence 2 (genes listed for only part of it)]
Step 1: beta-D-Glucose 6-phosphate => D-Glucono-1,5-lactone 6-phosphate. Reaction R02736 (Pst134EA_009217), as in step 1 of reaction sequence 1. Alternatively: Reaction R10907 (Pst134EA_009217), as in step 1 of reaction sequence 1.
Step 2: D-Glucono-1,5-lactone 6-phosphate => 6-Phospho-D-gluconate. Reaction R02035 (Pst134EA_009771, Pst134EA_030372), as in step 2 of reaction sequence 1.
Step 3: 6-Phospho-D-gluconate => D-Ribulose 5-phosphate. Reaction R01528 (Pst134EA_013657, Pst134EA_013675), as in step 3 of reaction sequence 1. Alternatively: Reaction R10221 (Pst134EA_013657, Pst134EA_013675), as in step 3 of reaction sequence 1.
Step 4: D-Ribulose 5-phosphate <=> D-Xylulose 5-phosphate (R01529, EC 5.1.3.1). Catalysed by ribulose-phosphate 3-epimerase: Pst134EA_011559.
Step 5: From the product of step 3: D-Ribulose 5-phosphate <=> D-Ribose 5-phosphate. D-Ribose 5-phosphate <=> D-Ribulose 5-phosphate (R01056, EC 5.3.1.6). Catalysed by ribose 5-phosphate isomerase A: Pst134EA_015854, Pst134EA_028193.
Step 6: D-Ribose 5-phosphate + D-Xylulose 5-phosphate <=> Sedoheptulose 7-phosphate + D-Glyceraldehyde 3-phosphate. Reaction R01641. No gene is listed for this step.
Step 7: Sedoheptulose 7-phosphate + D-Glyceraldehyde 3-phosphate <=> D-Erythrose 4-phosphate + D-Fructose 6-phosphate (R08575, EC 2.2.1.2). Catalysed by transaldolase: Pst134EA_019512.
Step 8: D-Erythrose 4-phosphate + D-Xylulose 5-phosphate <=> D-Fructose 6-phosphate + D-Glyceraldehyde 3-phosphate. Reaction R01067. No gene is listed for this step.
Step 9: D-Fructose 6-phosphate <=> alpha-D-Glucose 6-phosphate. alpha-D-Glucose 6-phosphate <=> D-Fructose 6-phosphate (R13199, EC 5.3.1.9). Catalysed by glucose-6-phosphate isomerase: Pst134EA_024390.
Step 10: alpha-D-Glucose 6-phosphate <=> beta-D-Glucose 6-phosphate (R02739, EC 5.3.1.9). Catalysed by glucose-6-phosphate isomerase: Pst134EA_024390.

[Reaction sequence 3 (genes listed for only part of it)]
Step 1: D-Ribulose 5-phosphate + Formaldehyde <=> D-arabino-Hex-3-ulose 6-phosphate. Reaction R05338. No gene is listed for this step.
Step 2: D-arabino-Hex-3-ulose 6-phosphate <=> D-Fructose 6-phosphate. Reaction R05339. No gene is listed for this step.
Step 3: D-Fructose 6-phosphate => D-Fructose 1,6-bisphosphate. ATP + D-Fructose 6-phosphate <=> ADP + D-Fructose 1,6-bisphosphate (R00756, EC 2.7.1.11). Catalysed by 6-phosphofructokinase 1: Pst134EA_028218, Pst134EA_032278.
Step 4: D-Fructose 1,6-bisphosphate <=> D-Glyceraldehyde 3-phosphate. D-Fructose 1,6-bisphosphate <=> Glycerone phosphate + D-Glyceraldehyde 3-phosphate (R01068, EC 4.1.2.13). Catalysed by fructose-bisphosphate aldolase, class II: Pst134EA_013487.

[Further reactions]
* D-Ribose 5-phosphate <=> 5-Phospho-alpha-D-ribose 1-diphosphate. ATP + D-Ribose 5-phosphate <=> AMP + 5-Phospho-alpha-D-ribose 1-diphosphate (R01049, EC 2.7.6.1). Catalysed by ribose-phosphate pyrophosphokinase: Pst134EA_017963, Pst134EA_029005.
* alpha-D-Glucose 6-phosphate <=> beta-D-Fructose 6-phosphate (R02740, EC 5.3.1.9). Catalysed by glucose-6-phosphate isomerase: Pst134EA_024390.
* alpha-D-Ribose 1-phosphate <=> D-Ribose 5-phosphate (R01057, EC 5.4.2.2). Catalysed by phosphoglucomutase: Pst134EA_009213.

Name of this pathway: Pentose phosphate pathway - Puccinia striiformis f. sp. tritici (wheat yellow rust fungus)
KEGG pathway pstr00030
Class: Metabolism > Carbohydrate metabolism

[Modules complete in this genome]
* PRPP biosynthesis, ribose-5P => PRPP (M00005)
* Pentose phosphate pathway, oxidative phase, glucose-6P => ribulose-5P (M00006)
